# Lipid metabolism > glycerolipid biosynthesis > phosphatidylethanolamine > mitochondrial phosphatidylserine decarboxylation pathway > phosphatidylserine-transfer-dependent route > UPS2-Mdm35 phospholipid transfer complex

Organism: Salvia bowleyana
Source: MapMan bin assignment (PLAZA 5.0)

Lipid metabolism > glycerolipid biosynthesis > phosphatidylethanolamine > mitochondrial phosphatidylserine decarboxylation pathway > phosphatidylserine-transfer-dependent route > UPS2-Mdm35 phospholipid transfer complex > component UPS2 (2):
SalBow4G0034, SalBow4G1382

Lipid metabolism > glycerolipid biosynthesis > phosphatidylethanolamine > mitochondrial phosphatidylserine decarboxylation pathway > phosphatidylserine-transfer-dependent route > UPS2-Mdm35 phospholipid transfer complex > component Mdm35 (1):
- SalBow4G0322

Identifier: 5.2.4.3.1.1
Parent bin: Lipid metabolism > glycerolipid biosynthesis > phosphatidylethanolamine > mitochondrial phosphatidylserine decarboxylation pathway > phosphatidylserine-transfer-dependent route
Child terms with annotated genes: Lipid metabolism > glycerolipid biosynthesis > phosphatidylethanolamine > mitochondrial phosphatidylserine decarboxylation pathway > phosphatidylserine-transfer-dependent route > UPS2-Mdm35 phospholipid transfer complex > component UPS2 (2); Lipid metabolism > glycerolipid biosynthesis > phosphatidylethanolamine > mitochondrial phosphatidylserine decarboxylation pathway > phosphatidylserine-transfer-dependent route > UPS2-Mdm35 phospholipid transfer complex > component Mdm35 (1)
